Organism: Actinidia chinensis
Source: MapMan bin assignment (PLAZA 5.0)

Genes assigned to this bin (4):
Actinidia04302, Actinidia23553, Actinidia38321, Actinidia38674

MapMan bin: Protein homeostasis > proteolysis > metallopeptidase activities > aminopeptidase activities > M17-class leucyl aminopeptidase (LAP)
Identifier: 19.4.5.6.3
Parent bin: Protein homeostasis > proteolysis > metallopeptidase activities > aminopeptidase activities
